L-proline degradation into L-glutamate in Bernardetia litoralis DSM 6794

Class: Amino-acid degradation. Proteins placed by automatic annotation (unreviewed entries).

Sub-pathway: L-glutamate from L-proline
Step 2 of 2: L-glutamate gamma-semialdehyde dehydrogenase (EC 1.2.1.88). Genes: Fleli_3547 (I4API1)
  L-glutamate 5-semialdehyde + NAD(+) + H2O = L-glutamate + NADH + 2 H(+) [RHEA:30235]
